Glutathione biosynthesis in Idiomarina ramblicola

Class: Sulfur metabolism. Proteins placed by automatic annotation (unreviewed entries).

Sub-pathway: glutathione from L-cysteine and L-glutamate
Step 1 of 2: glutamate--cysteine ligase (EC 6.3.2.2). Genes: gshA (CWI78_02715, A0A432Z6B2)
  L-cysteine + L-glutamate + ATP = gamma-L-glutamyl-L-cysteine + ADP + phosphate + H(+) [RHEA:13285]
Step 2 of 2: glutathione synthase (EC 6.3.2.3). Genes: gshB (CWI78_08870, A0A432YYA8)
  gamma-L-glutamyl-L-cysteine + glycine + ATP = glutathione + ADP + phosphate + H(+) [RHEA:13557]
